Protein modification > glycosylation > N-linked glycosylation > dolichol-phosphate biosynthesis > polyprenol reductase (PPRD)
Zostera marina, MapMan bin assignment (PLAZA 5.0)

Identifier: 18.1.1.1.1
Parent bin: Protein modification > glycosylation > N-linked glycosylation > dolichol-phosphate biosynthesis

Genes assigned to this bin (2):
- Zosma01g10620
- Zosma01g10610
